A KEGG organism pathway
Organism: Anarhichas minor (spotted wolffish) (Eukaryotes > Animals > Fishes > other Teleostei)
Derived from the reference map by orthology, which does not show that the pathway is active here.
Only part of this genome's gene assignments is listed here.

Reaction sequence 1:
1) Palmitoyl-CoA => trans-Hexadec-2-enoyl-CoA. Palmitoyl-CoA + FAD <=> trans-Hexadec-2-enoyl-CoA + FADH2 (R01279, EC 1.3.3.6, 1.3.8.7, 1.3.8.9). Catalysed by acyl-CoA oxidase: acox3 (142946073), 142948336; acyl-CoA dehydrogenase: acadm (142956617); very long chain acyl-CoA dehydrogenase: acadvl (142971693).
2) trans-Hexadec-2-enoyl-CoA <=> (S)-3-Hydroxyhexadecanoyl-CoA. (S)-3-Hydroxyhexadecanoyl-CoA <=> trans-Hexadec-2-enoyl-CoA + H2O (R04738, EC 4.2.1.17). Catalysed by enoyl-CoA hydratase: echs1 (142932904); enoyl-CoA hydratase / 3-hydroxyacyl-CoA dehydrogenase / 3,2-trans-enoyl-CoA isomerase: ehhadh (142968583); enoyl-CoA hydratase / long-chain 3-hydroxyacyl-CoA dehydrogenase: hadhab (142968044).
3) (S)-3-Hydroxyhexadecanoyl-CoA <=> 3-Oxopalmitoyl-CoA. (S)-3-Hydroxyhexadecanoyl-CoA + NAD+ <=> 3-Oxopalmitoyl-CoA + NADH + H+ (R04737, EC 1.1.1.211, 1.1.1.35). Catalysed by 3-hydroxyacyl-CoA dehydrogenase: hadh (142949607); enoyl-CoA hydratase / 3-hydroxyacyl-CoA dehydrogenase / 3,2-trans-enoyl-CoA isomerase: ehhadh; enoyl-CoA hydratase / long-chain 3-hydroxyacyl-CoA dehydrogenase: hadhab.
4) 3-Oxopalmitoyl-CoA <=> Tetradecanoyl-CoA + Acetyl-CoA. Tetradecanoyl-CoA + Acetyl-CoA <=> CoA + 3-Oxopalmitoyl-CoA (R03991, EC 2.3.1.16). Catalysed by acetyl-CoA acyltransferase 2: acaa2 (142957194); acetyl-CoA acyltransferase 1: acaa1 (142949851).
5) Tetradecanoyl-CoA => trans-Tetradec-2-enoyl-CoA. Tetradecanoyl-CoA + FAD <=> trans-Tetradec-2-enoyl-CoA + FADH2 (R03990, EC 1.3.3.6, 1.3.8.7, 1.3.8.9). Catalysed by acyl-CoA oxidase: acox3, 142948336; acyl-CoA dehydrogenase: acadm; very long chain acyl-CoA dehydrogenase: acadvl.
6) trans-Tetradec-2-enoyl-CoA <=> (S)-3-Hydroxytetradecanoyl-CoA. (S)-3-Hydroxytetradecanoyl-CoA <=> trans-Tetradec-2-enoyl-CoA + H2O (R04740, EC 4.2.1.17). Catalysed by enoyl-CoA hydratase: echs1; enoyl-CoA hydratase / 3-hydroxyacyl-CoA dehydrogenase / 3,2-trans-enoyl-CoA isomerase: ehhadh; enoyl-CoA hydratase / long-chain 3-hydroxyacyl-CoA dehydrogenase: hadhab.
7) (S)-3-Hydroxytetradecanoyl-CoA <=> 3-Oxotetradecanoyl-CoA. (S)-3-Hydroxytetradecanoyl-CoA + NAD+ <=> 3-Oxotetradecanoyl-CoA + NADH (R04739, EC 1.1.1.211, 1.1.1.35). Catalysed by 3-hydroxyacyl-CoA dehydrogenase: hadh; enoyl-CoA hydratase / 3-hydroxyacyl-CoA dehydrogenase / 3,2-trans-enoyl-CoA isomerase: ehhadh; enoyl-CoA hydratase / long-chain 3-hydroxyacyl-CoA dehydrogenase: hadhab.
8) 3-Oxotetradecanoyl-CoA <=> Lauroyl-CoA + Acetyl-CoA. Lauroyl-CoA + Acetyl-CoA <=> CoA + 3-Oxotetradecanoyl-CoA (R03858, EC 2.3.1.16). Catalysed by acetyl-CoA acyltransferase 2: acaa2; acetyl-CoA acyltransferase 1: acaa1.
9) Lauroyl-CoA => 2-trans-Dodecenoyl-CoA. Lauroyl-CoA + FAD <=> 2-trans-Dodecenoyl-CoA + FADH2 (R03857, EC 1.3.3.6, 1.3.8.7). Catalysed by acyl-CoA oxidase: acox3, 142948336; acyl-CoA dehydrogenase: acadm.
10) 2-trans-Dodecenoyl-CoA <=> (S)-3-Hydroxydodecanoyl-CoA. (S)-3-Hydroxydodecanoyl-CoA <=> 2-trans-Dodecenoyl-CoA + H2O (R04170, EC 4.2.1.17). Catalysed by enoyl-CoA hydratase: echs1; enoyl-CoA hydratase / 3-hydroxyacyl-CoA dehydrogenase / 3,2-trans-enoyl-CoA isomerase: ehhadh; enoyl-CoA hydratase / long-chain 3-hydroxyacyl-CoA dehydrogenase: hadhab.
11) (S)-3-Hydroxydodecanoyl-CoA <=> 3-Oxododecanoyl-CoA. (S)-3-Hydroxydodecanoyl-CoA + NAD+ <=> 3-Oxododecanoyl-CoA + NADH + H+ (R04741, EC 1.1.1.211, 1.1.1.35). Catalysed by 3-hydroxyacyl-CoA dehydrogenase: hadh; enoyl-CoA hydratase / 3-hydroxyacyl-CoA dehydrogenase / 3,2-trans-enoyl-CoA isomerase: ehhadh; enoyl-CoA hydratase / long-chain 3-hydroxyacyl-CoA dehydrogenase: hadhab.
12) 3-Oxododecanoyl-CoA <=> Decanoyl-CoA + Acetyl-CoA. Decanoyl-CoA + Acetyl-CoA <=> CoA + 3-Oxododecanoyl-CoA (R04742, EC 2.3.1.16). Catalysed by acetyl-CoA acyltransferase 2: acaa2; acetyl-CoA acyltransferase 1: acaa1.
13) Decanoyl-CoA => trans-Dec-2-enoyl-CoA. Decanoyl-CoA + FAD <=> trans-Dec-2-enoyl-CoA + FADH2 (R04754, EC 1.3.3.6, 1.3.8.7). Catalysed by acyl-CoA oxidase: acox3, 142948336; acyl-CoA dehydrogenase: acadm.
14) trans-Dec-2-enoyl-CoA <=> (S)-Hydroxydecanoyl-CoA. (S)-Hydroxydecanoyl-CoA <=> trans-Dec-2-enoyl-CoA + H2O (R04744, EC 4.2.1.17). Catalysed by enoyl-CoA hydratase: echs1; enoyl-CoA hydratase / 3-hydroxyacyl-CoA dehydrogenase / 3,2-trans-enoyl-CoA isomerase: ehhadh; enoyl-CoA hydratase / long-chain 3-hydroxyacyl-CoA dehydrogenase: hadhab.
15) (S)-Hydroxydecanoyl-CoA <=> 3-Oxodecanoyl-CoA. (S)-Hydroxydecanoyl-CoA + NAD+ <=> 3-Oxodecanoyl-CoA + NADH + H+ (R04743, EC 1.1.1.211, 1.1.1.35). Catalysed by 3-hydroxyacyl-CoA dehydrogenase: hadh; enoyl-CoA hydratase / 3-hydroxyacyl-CoA dehydrogenase / 3,2-trans-enoyl-CoA isomerase: ehhadh; enoyl-CoA hydratase / long-chain 3-hydroxyacyl-CoA dehydrogenase: hadhab.
16) 3-Oxodecanoyl-CoA <=> Octanoyl-CoA + Acetyl-CoA. Octanoyl-CoA + Acetyl-CoA <=> CoA + 3-Oxodecanoyl-CoA (R03778, EC 2.3.1.16). Catalysed by acetyl-CoA acyltransferase 2: acaa2; acetyl-CoA acyltransferase 1: acaa1.
17) Octanoyl-CoA => trans-Oct-2-enoyl-CoA. Octanoyl-CoA + FAD <=> trans-Oct-2-enoyl-CoA + FADH2 (R03777, EC 1.3.3.6, 1.3.8.7). Catalysed by acyl-CoA oxidase: acox3, 142948336; acyl-CoA dehydrogenase: acadm.
18) trans-Oct-2-enoyl-CoA <=> (S)-3-Hydroxyoctanoyl-CoA. (S)-3-Hydroxyoctanoyl-CoA <=> trans-Oct-2-enoyl-CoA + H2O (R04746, EC 4.2.1.17). Catalysed by enoyl-CoA hydratase: echs1; enoyl-CoA hydratase / 3-hydroxyacyl-CoA dehydrogenase / 3,2-trans-enoyl-CoA isomerase: ehhadh; enoyl-CoA hydratase / long-chain 3-hydroxyacyl-CoA dehydrogenase: hadhab.
19) (S)-3-Hydroxyoctanoyl-CoA <=> 3-Oxooctanoyl-CoA. (S)-3-Hydroxyoctanoyl-CoA + NAD+ <=> 3-Oxooctanoyl-CoA + NADH + H+ (R04745, EC 1.1.1.211, 1.1.1.35). Catalysed by 3-hydroxyacyl-CoA dehydrogenase: hadh; enoyl-CoA hydratase / 3-hydroxyacyl-CoA dehydrogenase / 3,2-trans-enoyl-CoA isomerase: ehhadh; enoyl-CoA hydratase / long-chain 3-hydroxyacyl-CoA dehydrogenase: hadhab.
20) 3-Oxooctanoyl-CoA <=> Hexanoyl-CoA + Acetyl-CoA. Hexanoyl-CoA + Acetyl-CoA <=> CoA + 3-Oxooctanoyl-CoA (R04747, EC 2.3.1.16). Catalysed by acetyl-CoA acyltransferase 2: acaa2; acetyl-CoA acyltransferase 1: acaa1.
21) Hexanoyl-CoA => trans-Hex-2-enoyl-CoA. Hexanoyl-CoA + FAD <=> trans-Hex-2-enoyl-CoA + FADH2 (R04751, EC 1.3.3.6, 1.3.8.1, 1.3.8.5, 1.3.8.7). Catalysed by acyl-CoA oxidase: acox3, 142948336; butyryl-CoA dehydrogenase: acads (142964977); acyl-CoA dehydrogenase: acadm; short-chain 2-methylacyl-CoA dehydrogenase: acadsb (142951973).
22) trans-Hex-2-enoyl-CoA <=> (S)-Hydroxyhexanoyl-CoA. (S)-Hydroxyhexanoyl-CoA <=> trans-Hex-2-enoyl-CoA + H2O (R04749, EC 4.2.1.17). Catalysed by enoyl-CoA hydratase: echs1; enoyl-CoA hydratase / 3-hydroxyacyl-CoA dehydrogenase / 3,2-trans-enoyl-CoA isomerase: ehhadh; enoyl-CoA hydratase / long-chain 3-hydroxyacyl-CoA dehydrogenase: hadhab.
23) (S)-Hydroxyhexanoyl-CoA <=> 3-Oxohexanoyl-CoA. (S)-Hydroxyhexanoyl-CoA + NAD+ <=> 3-Oxohexanoyl-CoA + NADH + H+ (R04748, EC 1.1.1.211, 1.1.1.35). Catalysed by 3-hydroxyacyl-CoA dehydrogenase: hadh; enoyl-CoA hydratase / 3-hydroxyacyl-CoA dehydrogenase / 3,2-trans-enoyl-CoA isomerase: ehhadh; enoyl-CoA hydratase / long-chain 3-hydroxyacyl-CoA dehydrogenase: hadhab.
24) 3-Oxohexanoyl-CoA <=> Butanoyl-CoA + Acetyl-CoA. Acetyl-CoA + Butanoyl-CoA <=> CoA + 3-Oxohexanoyl-CoA (R01177, EC 2.3.1.16). Catalysed by acetyl-CoA acyltransferase 2: acaa2; acetyl-CoA acyltransferase 1: acaa1.
25) Butanoyl-CoA => Crotonoyl-CoA. Butanoyl-CoA + FAD <=> FADH2 + Crotonoyl-CoA (R01175, EC 1.3.3.6, 1.3.8.1, 1.3.8.7). Catalysed by acyl-CoA oxidase: acox3, 142948336; butyryl-CoA dehydrogenase: acads; acyl-CoA dehydrogenase: acadm; short-chain 2-methylacyl-CoA dehydrogenase: acadsb.
26) Crotonoyl-CoA <=> (S)-3-Hydroxybutanoyl-CoA. (S)-3-Hydroxybutanoyl-CoA <=> Crotonoyl-CoA + H2O (R03026, EC 4.2.1.17). Catalysed by enoyl-CoA hydratase: echs1; enoyl-CoA hydratase / 3-hydroxyacyl-CoA dehydrogenase / 3,2-trans-enoyl-CoA isomerase: ehhadh; enoyl-CoA hydratase / long-chain 3-hydroxyacyl-CoA dehydrogenase: hadhab.
27) (S)-3-Hydroxybutanoyl-CoA <=> Acetoacetyl-CoA. (S)-3-Hydroxybutanoyl-CoA + NAD+ <=> Acetoacetyl-CoA + NADH + H+ (R01975, EC 1.1.1.35). Catalysed by 3-hydroxyacyl-CoA dehydrogenase: hadh; enoyl-CoA hydratase / 3-hydroxyacyl-CoA dehydrogenase / 3,2-trans-enoyl-CoA isomerase: ehhadh.
28) Acetoacetyl-CoA <=> Acetyl-CoA. 2 Acetyl-CoA <=> CoA + Acetoacetyl-CoA (R00238, EC 2.3.1.16). Catalysed by acetyl-CoA acyltransferase 2: acaa2; acetyl-CoA acyltransferase 1: acaa1.

Further reactions:
Hexadecanoic acid <=> Palmitoyl-CoA. ATP + Hexadecanoic acid + CoA <=> AMP + Palmitoyl-CoA + Diphosphate (R01280, EC 6.2.1.3). Catalysed by long-chain-fatty-acid---CoA ligase: acsl1a (142949564), acsl5 (142952088), acsl3b (142956680), acsl3a (142959194), acsl6 (142960195), acsl4a (142962544), 142962769, acsl2 (142964211).
L-Palmitoylcarnitine => Palmitoyl-CoA. Palmitoyl-CoA + L-Carnitine <=> CoA + L-Palmitoylcarnitine (R01923, EC 2.3.1.21). Catalysed by carnitine O-palmitoyltransferase 1, liver isoform: cpt1a2b (142941518), cpt1ab (142947320), cpt1b (142947989), 142951811; carnitine O-palmitoyltransferase 2: cpt2 (142967843).
Glutaryl-CoA => Crotonoyl-CoA. Glutaryl-CoA + FAD <=> FADH2 + Crotonoyl-CoA + CO2 (R02487, EC 1.3.8.6). Catalysed by glutaryl-CoA dehydrogenase: gcdhb (142941076), gcdha (142948665).
cis,cis-3,6-Dodecadienoyl-CoA <=> trans,cis-Lauro-2,6-dienoyl-CoA (R04756, EC 5.3.3.8). Catalysed by enoyl-CoA hydratase / 3-hydroxyacyl-CoA dehydrogenase / 3,2-trans-enoyl-CoA isomerase: ehhadh.
Aldehyde <=> Fatty acid. Aldehyde + NAD+ + H2O <=> Fatty acid + NADH + H+ (R00631, EC 1.2.1.3). Catalysed by aldehyde dehydrogenase family 9 member A1: aldh9a1b (142955907), aldh9a1a.1 (142967872).

Name of this pathway: Fatty acid degradation - Anarhichas minor (spotted wolffish)
KEGG pathway amir00071
Class: Metabolism > Lipid metabolism

Modules complete in this genome:
beta-Oxidation, acyl-CoA synthesis (M00086)
beta-Oxidation (M00087)
